UDP-N-acetyl-alpha-D-glucosamine biosynthesis in Streptomyces paromomycinus

Class: Nucleotide-sugar biosynthesis. Proteins placed by automatic annotation (unreviewed entries).

Sub-pathway: UDP-N-acetyl-alpha-D-glucosamine from N-acetyl-alpha-D-glucosamine 1-phosphate
Step 1 of 1: UDP-N-acetylglucosamine diphosphorylase (EC 2.7.7.23); glucosamine-1-phosphate N-acetyltransferase (EC 2.3.1.157). Genes: glmU (GKJPGBOP_04989, A0A401W7G1)
  N-acetyl-alpha-D-glucosamine 1-phosphate + UTP + H(+) = UDP-N-acetyl-alpha-D-glucosamine + diphosphate [RHEA:13509]
  alpha-D-glucosamine 1-phosphate + acetyl-CoA = N-acetyl-alpha-D-glucosamine 1-phosphate + CoA + H(+) [RHEA:13725]
